Organism: Lautropia mirabilis NCTC12852, genome GCF_900637555.1 (Betaproteobacteria); 22 of 26 orthologous groups of one pathway present.

- AlaS, Alanyl-tRNA synthetase (COG0013; EC 6.1.1.7): EL249_RS06165 (WP_040531369.1, 881 aa)
- ArgS, Arginyl-tRNA synthetase (COG0018; EC 6.1.1.19): EL249_RS03100 (WP_005674401.1, 575 aa)
- AspS, Aspartyl-tRNA synthetase (COG0173; EC 6.1.1.12): EL249_RS04035 (WP_005674194.1, 609 aa)
- CysS, Cysteinyl-tRNA synthetase (COG0215; EC 6.1.1.16): EL249_RS10330 (WP_005672575.1, 506 aa)
- GatA, Asp-tRNAAsn/Glu-tRNAGln amidotransferase A subunit or related amidase (COG0154; EC 6.3.5.7): EL249_RS01895 (WP_232002053.1, 496 aa), EL249_RS03935 (WP_005674215.1, 454 aa), EL249_RS07010 (WP_005673477.1, 467 aa)
- GatB, Asp-tRNAAsn/Glu-tRNAGln amidotransferase B subunit (COG0064): EL249_RS01885 (WP_005674705.1, 492 aa)
- GatC, Asp-tRNAAsn/Glu-tRNAGln amidotransferase C subunit (COG0721): EL249_RS01900 (WP_005674701.1, 95 aa)
- GlyS, Glycyl-tRNA synthetase beta subunit (COG0751; EC 6.1.1.14): EL249_RS12285 (WP_005671908.1, 737 aa)
- GlyQ, Glycyl-tRNA synthetase alpha subunit (COG0752; EC 6.1.1.14): EL249_RS12280 (WP_005671909.1, 300 aa)
- HisS, Histidyl-tRNA synthetase (COG0124; EC 6.1.1.21): EL249_RS08770 (WP_232002003.1, 423 aa)
- IleS, Isoleucyl-tRNA synthetase (COG0060; EC 6.1.1.5): EL249_RS11275 (WP_005672263.1, 953 aa)
- LeuS, Leucyl-tRNA synthetase (COG0495; EC 6.1.1.4): EL249_RS11465 (WP_005672201.1, 887 aa)
- LysU, Lysyl-tRNA synthetase (class II) (COG1190; EC 6.1.1.6): EL249_RS08975 (WP_005672991.1, 513 aa)
- MetG, Methionyl-tRNA synthetase (COG0143; EC 6.1.1.10): EL249_RS07230 (WP_040531195.1, 730 aa)
- PheS, Phenylalanyl-tRNA synthetase alpha subunit (COG0016; EC 6.1.1.20): EL249_RS09040 (WP_232002075.1, 343 aa)
- PheT, Phenylalanyl-tRNA synthetase beta subunit (COG0072; EC 6.1.1.20): EL249_RS09045 (WP_005672972.1, 816 aa)
- ProS, Prolyl-tRNA synthetase (COG0442; EC 6.1.1.15): EL249_RS04575 (WP_005674062.1, 589 aa)
- SerS, Seryl-tRNA synthetase (COG0172; EC 6.1.1.11): EL249_RS08150 (WP_005673193.1, 453 aa)
- TrpS, Tryptophanyl-tRNA synthetase (COG0180; EC 6.1.1.2): EL249_RS07770 (WP_005673289.1, 440 aa)
- TyrS, Tyrosyl-tRNA synthetase (COG0162; EC 6.1.1.1): EL249_RS12940 (WP_005671684.1, 406 aa)
- ThrS, Threonyl-tRNA synthetase (COG0441; EC 6.1.1.3): EL249_RS10045 (WP_005672672.1, 636 aa)
- ValS, Valyl-tRNA synthetase (COG0525; EC 6.1.1.9): EL249_RS06185 (WP_005673662.1, 1005 aa)
Not found in this genome: AsnS (COG0017), GRS1 (COG0423), LysS (COG1384), SepRS (COG2024)

Pathway or system: Aminoacyl-tRNA synthetases.
